# Benzoate degradation - Gordonia mangrovi
KEGG pathway gmg00362
Organism: Gordonia mangrovi (Prokaryotes > Bacteria > Actinomycetota > Gordonia)
Projected from a reference pathway through KEGG orthologs, so not all of it need apply to this organism.
Class: Metabolism > Xenobiotics biodegradation and metabolism

Catechol ortho-cleavage, catechol => 3-oxoadipate (module M00568, partly present):
1) Catechol => cis,cis-Muconate. Catechol + Oxygen <=> cis,cis-Muconate (R00817, EC 1.13.11.1). Catalysed by catechol 1,2-dioxygenase: catA (NWF22_17245).
2) cis,cis-Muconate <=> (S)-5-Oxo-2,5-dihydrofuran-2-acetate. Reaction R06989. No gene is listed for this step.
3) (S)-5-Oxo-2,5-dihydrofuran-2-acetate <=> 2-Oxo-2,3-dihydrofuran-5-acetate (R06990, EC 5.3.3.4). Catalysed by muconolactone D-isomerase: catC (NWF22_17240).
4) 2-Oxo-2,3-dihydrofuran-5-acetate => 3-Oxoadipate. 2-Oxo-2,3-dihydrofuran-5-acetate + H2O <=> 3-Oxoadipate (R02991, EC 3.1.1.24). Catalysed by 3-oxoadipate enol-lactonase: pcaD (NWF22_17190).

Further reactions:
- Cyclohexane-1-carboxylate => trans-4-Hydroxycyclohexanecarboxylate. Cyclohexane-1-carboxylate + 2 Reduced ferredoxin + Oxygen + 2 H+ <=> trans-4-Hydroxycyclohexanecarboxylate + 2 Oxidized ferredoxin + H2O (R13327, EC 1.14.15.40). Catalysed by 3-phenylpropionate/trans-cinnamate dioxygenase ferredoxin reductase component: NWF22_06010, NWF22_17590; ferredoxin, 2Fe-2S: NWF22_06005.
- 2-Hydroxy-2,4-pentadienoate => 4-Hydroxy-2-oxopentanoate. 2-Hydroxy-2,4-pentadienoate + H2O <=> 4-Hydroxy-2-oxopentanoate (R02601, EC 4.2.1.80). Catalysed by 2-keto-4-pentenoate hydratase: NWF22_15350.
- 4-Hydroxy-2-oxopentanoate => Acetaldehyde + Pyruvate. Acetaldehyde + Pyruvate <=> 4-Hydroxy-2-oxopentanoate (R00750, EC 4.1.3.39). Catalysed by 4-hydroxy 2-oxovalerate aldolase: dmpG (NWF22_15360).
- Acetaldehyde <=> Acetyl-CoA. Acetaldehyde + CoA + NAD+ <=> Acetyl-CoA + NADH + H+ (R00228, EC 1.2.1.10). Catalysed by acetaldehyde dehydrogenase: NWF22_15355.
- 2-Hydroxymuconate <=> gamma-Oxalocrotonate (R03966, EC 5.3.2.6). Catalysed by 4-oxalocrotonate tautomerase: NWF22_24260.
- 3-Oxoadipyl-CoA => Succinyl-CoA + Acetyl-CoA. Succinyl-CoA + Acetyl-CoA <=> CoA + 3-Oxoadipyl-CoA (R00829, EC 2.3.1.16). Catalysed by acetyl-CoA acyltransferase: NWF22_06370, NWF22_06460, NWF22_08880, NWF22_12180, NWF22_14680, NWF22_15405, NWF22_15425, NWF22_16110, NWF22_16455.
- 2-Carboxy-2,5-dihydro-5-oxofuran-2-acetate <=> 2-Oxo-2,3-dihydrofuran-5-acetate. 2-Carboxy-2,5-dihydro-5-oxofuran-2-acetate <=> 2-Oxo-2,3-dihydrofuran-5-acetate + CO2 (R03470, EC 4.1.1.44). Catalysed by 4-carboxymuconolactone decarboxylase: NWF22_03830, NWF22_14945.
- 4-Hydroxybenzoate <=> 3,4-Dihydroxybenzoate. 4-Hydroxybenzoate + Oxygen + NADPH + H+ <=> 3,4-Dihydroxybenzoate + NADP+ + H2O (R01298, EC 1.14.13.2). Catalysed by p-hydroxybenzoate 3-monooxygenase: NWF22_16010.
- Pimeloyl-CoA => 6-Carboxyhex-2-enoyl-CoA. Pimeloyl-CoA + NAD+ <=> 6-Carboxyhex-2-enoyl-CoA + NADH + H+ (R05311, EC 1.3.1.62). Catalysed by pimeloyl-CoA dehydrogenase large subunit: NWF22_13715; pimeloyl-CoA dehydrogenase small subunit: NWF22_01720.
- 3-Hydroxypimeloyl-CoA => 3-Oxopimeloyl-CoA. 3-Hydroxypimeloyl-CoA + NAD+ <=> 3-Oxopimeloyl-CoA + NADH + H+ (R05305, EC 1.1.1.35). Catalysed by 3-hydroxyacyl-CoA dehydrogenase / enoyl-CoA hydratase / 3-hydroxybutyryl-CoA epimerase: NWF22_12740.
- 3-Oxopimeloyl-CoA => Glutaryl-CoA. 3-Oxopimeloyl-CoA + CoA <=> Glutaryl-CoA + Acetyl-CoA (R05586, EC 2.3.1.16). Catalysed by acetyl-CoA acyltransferase: NWF22_06370, NWF22_06460, NWF22_08880, NWF22_12180, NWF22_14680, NWF22_15405, NWF22_15425, NWF22_16110, NWF22_16455.
- Glutaryl-CoA => Crotonoyl-CoA. Glutaryl-CoA + Electron-transferring flavoprotein <=> Crotonoyl-CoA + Reduced electron-transferring flavoprotein + CO2 (R02488, EC 1.3.8.6). Catalysed by glutaryl-CoA dehydrogenase: NWF22_06155.
- Crotonoyl-CoA => (S)-3-Hydroxybutanoyl-CoA. (S)-3-Hydroxybutanoyl-CoA <=> Crotonoyl-CoA + H2O (R03026, EC 4.2.1.17). Catalysed by enoyl-CoA hydratase: NWF22_01360, NWF22_15270; 3-hydroxyacyl-CoA dehydrogenase / enoyl-CoA hydratase / 3-hydroxybutyryl-CoA epimerase: NWF22_12740.
- (S)-3-Hydroxybutanoyl-CoA => Acetoacetyl-CoA. (S)-3-Hydroxybutanoyl-CoA + NADP+ <=> Acetoacetyl-CoA + NADPH + H+ (R01976, EC 1.1.1.157). Catalysed by 3-hydroxybutyryl-CoA dehydrogenase: NWF22_13950, NWF22_22760.
- Acetoacetyl-CoA => Acetyl-CoA. 2 Acetyl-CoA <=> CoA + Acetoacetyl-CoA (R00238, EC 2.3.1.16, 2.3.1.9). Catalysed by acetyl-CoA C-acetyltransferase: NWF22_01705, NWF22_06355, NWF22_12735, NWF22_13110, NWF22_14700, NWF22_16125, NWF22_16515, NWF22_17185, NWF22_18450, NWF22_19805; acetyl-CoA acyltransferase: NWF22_06370, NWF22_06460, NWF22_08880, NWF22_12180, NWF22_14680, NWF22_15405, NWF22_15425, NWF22_16110, NWF22_16455.
- Benzoate => (1R,6S)-1,6-Dihydroxycyclohexa-2,4-diene-1-carboxylate. Benzoate + NADH + H+ + Oxygen <=> (1R,6S)-1,6-Dihydroxycyclohexa-2,4-diene-1-carboxylate + NAD+ (R05621, EC 1.14.12.10). Catalysed by benzoate/toluate 1,2-dioxygenase subunit alpha: benA (NWF22_17225); benzoate/toluate 1,2-dioxygenase subunit beta: benB (NWF22_17220); benzoate/toluate 1,2-dioxygenase reductase component: benC (NWF22_17215).
- Benzoate => (1R,6S)-1,6-Dihydroxycyclohexa-2,4-diene-1-carboxylate. Benzoate + NADPH + H+ + Oxygen <=> (1R,6S)-1,6-Dihydroxycyclohexa-2,4-diene-1-carboxylate + NADP+ (R05622, EC 1.14.12.10). Catalysed by benzoate/toluate 1,2-dioxygenase subunit alpha: benA; benzoate/toluate 1,2-dioxygenase subunit beta: benB; benzoate/toluate 1,2-dioxygenase reductase component: benC.
